One subsystem of EMBL GEMs Anaerolinea thermolimosa IMO 1, a genome-scale metabolic model of Anaerolinea thermolimosa IMO 1: 3 reactions and 3 genes.
The model file names no subsystems; reactions are grouped by the subsystem or pathway that their identifiers have in BiGG, VMH, KEGG or MetaCyc, so a group may be only a fragment of its pathway.

- ATP + Deoxyadenosine => ADP + DAMP + H+ in the cytosol. Deoxyadenosine kinase (EC 2.7.1.76), encoded by WP_062192899.1.
- ATP + Deoxyguanosine => ADP + DGMP + H+ in the cytosol. Deoxyguanosine kinase (EC 2.7.1.113, 2.7.1.145, 2.7.1.74), encoded by WP_062195775.1.
- ATP + IDP => ADP + ITP in the cytosol. Nucleoside diphosphate kinase  ATPIDP (EC 2.7.4.6), encoded by WP_062191699.1.

Subsystem: Purine metabolism